Pathway: Nucleotide excision repair - Vibrio japonicus
KEGG pathway vjp03420
Organism: Vibrio japonicus (Prokaryotes > Bacteria > other Gammaproteobacteria > Vibrio)
The steps and any description are KEGG's general ones. This genome's genes are matched to them by orthology.
Class: Genetic Information Processing > Replication and repair

[Genes]
- mfd (NP165_05155): transcription-repair coupling factor [K03723; EC 5.6.2.4]
- uvrA (NP165_01695): excinuclease ABC subunit UvrA [K03701]
- uvrB (NP165_04030): excinuclease ABC subunit UvrB [K03702]
- uvrC (NP165_07585): excinuclease ABC subunit UvrC [K03703]
- uvrD (NP165_00370): DNA helicase II [K03657; EC 5.6.2.4]
- polA (NP165_12880): DNA polymerase I [K02335; EC 2.7.7.7]
- ligA (NP165_03495): NAD-dependent DNA ligase LigA [K01972; EC 6.5.1.2]
